Regulon: Carubv10004090m.g targets
Species: Capsella rubella
Database: PlantRegMap
Method: promoter scan with the factor's binding motif, no further support

Genes with the motif in their promoter (281):
Carubv10000108m.g, Carubv10000340m.g, Carubv10000791m.g, Carubv10000941m.g, Carubv10001160m.g, Carubv10001179m.g, Carubv10001209m.g, Carubv10001314m.g, Carubv10001645m.g, Carubv10001651m.g, Carubv10001658m.g, Carubv10001925m.g, Carubv10002029m.g, Carubv10002094m.g, Carubv10002132m.g, Carubv10002233m.g, Carubv10002241m.g, Carubv10002282m.g, Carubv10002403m.g, Carubv10002561m.g, Carubv10002625m.g, Carubv10002754m.g, Carubv10002761m.g, Carubv10002763m.g, Carubv10002808m.g,
Carubv10002823m.g, Carubv10003035m.g, Carubv10003150m.g, Carubv10003158m.g, Carubv10003270m.g, Carubv10003278m.g, Carubv10003280m.g, Carubv10003364m.g, Carubv10003387m.g, Carubv10003391m.g, Carubv10003537m.g, Carubv10003548m.g, Carubv10003566m.g, Carubv10003568m.g, Carubv10003585m.g, Carubv10003594m.g, Carubv10003600m.g, Carubv10003727m.g, Carubv10004198m.g, Carubv10004348m.g, Carubv10004387m.g, Carubv10004414m.g, Carubv10004435m.g, Carubv10004640m.g, Carubv10004769m.g,
Carubv10004845m.g, Carubv10004875m.g, Carubv10005047m.g, Carubv10005119m.g, Carubv10005191m.g, Carubv10005331m.g, Carubv10005559m.g, Carubv10005610m.g, Carubv10005643m.g, Carubv10005682m.g, Carubv10005718m.g, Carubv10005792m.g, Carubv10005824m.g, Carubv10005918m.g, Carubv10006042m.g, Carubv10006157m.g, Carubv10006183m.g, Carubv10006379m.g, Carubv10006438m.g, Carubv10006809m.g, Carubv10007090m.g, Carubv10007148m.g, Carubv10007176m.g, Carubv10007291m.g, Carubv10007743m.g,
Carubv10007754m.g, Carubv10007785m.g, Carubv10007839m.g, Carubv10007876m.g, Carubv10007949m.g, Carubv10008328m.g, Carubv10008339m.g, Carubv10008381m.g, Carubv10008627m.g, Carubv10008811m.g, Carubv10008956m.g, Carubv10009129m.g, Carubv10009195m.g, Carubv10009228m.g, Carubv10009268m.g, Carubv10009346m.g, Carubv10009381m.g, Carubv10009385m.g, Carubv10009489m.g, Carubv10009604m.g, Carubv10009626m.g, Carubv10009758m.g, Carubv10009901m.g, Carubv10009987m.g, Carubv10010027m.g,
Carubv10010042m.g, Carubv10010242m.g, Carubv10010286m.g, Carubv10010303m.g, Carubv10010442m.g, Carubv10010695m.g, Carubv10010712m.g, Carubv10010816m.g, Carubv10010820m.g, Carubv10010959m.g, Carubv10010967m.g, Carubv10010968m.g, Carubv10010985m.g, Carubv10011054m.g, Carubv10011093m.g, Carubv10011099m.g, Carubv10011100m.g, Carubv10011156m.g, Carubv10011260m.g, Carubv10011319m.g, Carubv10011394m.g, Carubv10011564m.g, Carubv10011573m.g, Carubv10011584m.g, Carubv10011687m.g,
Carubv10011704m.g, Carubv10011781m.g, Carubv10011807m.g, Carubv10012397m.g, Carubv10012450m.g, Carubv10012703m.g, Carubv10012708m.g, Carubv10012884m.g, Carubv10012959m.g, Carubv10012972m.g, Carubv10012981m.g, Carubv10013023m.g, Carubv10013092m.g, Carubv10013175m.g, Carubv10013193m.g, Carubv10013255m.g, Carubv10013340m.g, Carubv10013346m.g, Carubv10013537m.g, Carubv10013666m.g, Carubv10013683m.g, Carubv10013754m.g, Carubv10014138m.g, Carubv10014169m.g, Carubv10014229m.g,
Carubv10014253m.g, Carubv10014296m.g, Carubv10014363m.g, Carubv10014413m.g, Carubv10014463m.g, Carubv10014540m.g, Carubv10014589m.g, Carubv10015132m.g, Carubv10015295m.g, Carubv10015444m.g, Carubv10015519m.g, Carubv10015548m.g, Carubv10015564m.g, Carubv10015576m.g, Carubv10015584m.g, Carubv10015814m.g, Carubv10015888m.g, Carubv10015969m.g, Carubv10016005m.g, Carubv10016103m.g, Carubv10016113m.g, Carubv10016189m.g, Carubv10016327m.g, Carubv10016372m.g, Carubv10016396m.g,
Carubv10016564m.g, Carubv10016663m.g, Carubv10016691m.g, Carubv10017031m.g, Carubv10017052m.g, Carubv10017153m.g, Carubv10017185m.g, Carubv10017579m.g, Carubv10017590m.g, Carubv10017628m.g, Carubv10017641m.g, Carubv10017716m.g, Carubv10017724m.g, Carubv10017770m.g, Carubv10017774m.g, Carubv10017833m.g, Carubv10017960m.g, Carubv10018030m.g, Carubv10018050m.g, Carubv10018289m.g, Carubv10018311m.g, Carubv10018409m.g, Carubv10018478m.g, Carubv10018658m.g, Carubv10018690m.g,
Carubv10018695m.g, Carubv10018712m.g, Carubv10019249m.g, Carubv10019281m.g, Carubv10019433m.g, Carubv10019459m.g, Carubv10019472m.g, Carubv10019527m.g, Carubv10019677m.g, Carubv10019786m.g, Carubv10019928m.g, Carubv10019941m.g, Carubv10020249m.g, Carubv10020295m.g, Carubv10020327m.g, Carubv10020362m.g, Carubv10020416m.g, Carubv10020539m.g, Carubv10020682m.g, Carubv10020755m.g, Carubv10021001m.g, Carubv10021180m.g, Carubv10021525m.g, Carubv10021622m.g, Carubv10021808m.g,
Carubv10022060m.g, Carubv10022068m.g, Carubv10022270m.g, Carubv10022278m.g, Carubv10022329m.g, Carubv10022454m.g, Carubv10022491m.g, Carubv10022499m.g, Carubv10022722m.g, Carubv10022949m.g, Carubv10022958m.g, Carubv10023027m.g, Carubv10023029m.g, Carubv10023040m.g, Carubv10023086m.g, Carubv10023184m.g, Carubv10023531m.g, Carubv10023617m.g, Carubv10023824m.g, Carubv10023884m.g, Carubv10023923m.g, Carubv10024014m.g, Carubv10024102m.g, Carubv10024457m.g, Carubv10024544m.g,
Carubv10024665m.g, Carubv10024739m.g, Carubv10024968m.g, Carubv10025061m.g, Carubv10025310m.g, Carubv10025365m.g, Carubv10025451m.g, Carubv10025466m.g, Carubv10025526m.g, Carubv10025628m.g, Carubv10025637m.g, Carubv10025643m.g, Carubv10025918m.g, Carubv10026502m.g, Carubv10026553m.g, Carubv10026571m.g, Carubv10026962m.g, Carubv10027064m.g, Carubv10027166m.g, Carubv10027387m.g, Carubv10027388m.g, Carubv10027476m.g, Carubv10027659m.g, Carubv10027800m.g, Carubv10027951m.g,
Carubv10027976m.g, Carubv10028016m.g, Carubv10028224m.g, Carubv10028471m.g, Carubv10028531m.g, Carubv10028570m.g
